MapMan bin: Cellular respiration > oxidative phosphorylation > cytochrome c oxidase complex > core components > component COX5c
Species: Chlamydomonas reinhardtii
Database: MapMan bin assignment (PLAZA 5.0)
Identifier: 2.4.5.1.5
Parent bin: Cellular respiration > oxidative phosphorylation > cytochrome c oxidase complex > core components

Genes assigned to this bin (1):
- CHLRE_03g157700v5 (uncharacterized protein)
